Glycolate biosynthesis in Profundibacter amoris

Class: Organic acid metabolism. Proteins placed by automatic annotation (unreviewed entries).

Sub-pathway: glycolate from 2-phosphoglycolate
Step 1 of 1: phosphoglycolate phosphatase (EC 3.1.3.18). Genes: gph (BAR1_04120, A0A347UEB1)
  2-phosphoglycolate + H2O = glycolate + phosphate [RHEA:14369]
